A KEGG organism pathway
Organism: Pseudoalteromonas rubra (Prokaryotes > Bacteria > other Gammaproteobacteria > Pseudoalteromonas)
Projected from a reference pathway through KEGG orthologs, so not all of it need apply to this organism.

## Reactions
  Succinate + Quinone => Fumarate + Hydroquinone. Quinone + Succinate <=> Hydroquinone + Fumarate (R02164, EC 1.3.5.1). Catalysed by succinate dehydrogenase flavoprotein subunit: sdhA (AT705_04180); succinate dehydrogenase iron-sulfur subunit: sdhB (AT705_04175); succinate dehydrogenase cytochrome b subunit: AT705_04190; succinate dehydrogenase membrane anchor subunit: sdhD (AT705_04185).

## Other genes on the map
  AT705_14125: ubiquinol-cytochrome c reductase iron-sulfur subunit [K00411; EC 7.1.1.8]
  AT705_14130: cytochrome [K00412]
  AT705_14135: cytochrome [K00413]

Name of this pathway: Oxidative phosphorylation - Pseudoalteromonas rubra
KEGG pathway prr00190
Class: Metabolism > Energy metabolism

## Modules complete in this genome
  Cytochrome c oxidase, cbb3-type (M00156)
  Succinate dehydrogenase, prokaryotes (M00149)
  Cytochrome bc1 complex respiratory unit (M00151)
  Cytochrome c oxidase, prokaryotes (M00155)
  F-type ATPase, prokaryotes and chloroplasts (M00157)
